Organism: Methylosinus trichosporium OB3b, genome GCF_002752655.1 (Alphaproteobacteria); 4 of 12 orthologous groups of one pathway present.

- MenH, 2-succinyl-6-hydroxy-2,4-cyclohexadiene-1-carboxylate synthase (COG0596; EC 4.2.99.20): CQW49_RS06885 (WP_003612023.1, 203 aa), CQW49_RS08200 (WP_003613673.1, 269 aa), CQW49_RS12435 (WP_024749730.1, 254 aa), CQW49_RS16415 (WP_003613869.1, 298 aa), CQW49_RS16730 (WP_003614364.1, 305 aa)
  5-enolpyruvoyl-6-hydroxy-2-succinyl-cyclohex-3-ene-1-carboxylate = (1R,6R)-6-hydroxy-2-succinyl-cyclohexa-2,4-diene-1-carboxylate + pyruvate
- MenE/FadK, O-succinylbenzoic acid-CoA ligase (COG0318; EC 6.2.1.26): CQW49_RS01840 (WP_003615702.1, 573 aa), CQW49_RS12400 (WP_003609385.1, 934 aa), CQW49_RS12450 (WP_003609368.1, 1154 aa), CQW49_RS13720 (WP_003613595.1, 962 aa), CQW49_RS13750 (WP_003613586.1, 840 aa), CQW49_RS16230 (WP_003611660.1, 349 aa), CQW49_RS17720 (WP_162150808.1, 4358 aa), CQW49_RS23570 (WP_003615167.1, 1775 aa)
  2-succinylbenzoate + ATP + CoA = 2-succinylbenzoyl-CoA + AMP + diphosphate
- FadM, 1,4-dihydroxy-2-naphthoyl-CoA hydrolase (COG0824; EC 3.1.2.28): CQW49_RS00725 (WP_003613984.1, 144 aa)
  1,4-dihydroxy-2-naphthoyl-CoA + H2O = 1,4-dihydroxy-2-naphthoate + CoA + H(+)
- MtnN, Futalosine hydrolase (COG0775; EC 3.2.2.26): CQW49_RS13985 (WP_003612108.1, 623 aa), CQW49_RS17160 (WP_024749560.1, 236 aa)
  futalosine + H2O = dehypoxanthine futalosine + hypoxanthine
Not found in this genome: MenF (COG1169), MenD (COG1165), MenC (COG1441), MenB (COG0447), MenA (COG1575), MqnA (COG1427), Add (COG1816), MqnD (COG2107)

Pathway or system: Menaquinone biosynthesis.
